Carbohydrate-active enzymes of one genome, by CAZy family (locus or protein name [GenBank protein]).
Glycoside Hydrolases (GH) in 151 proteins; GlycosylTransferases (GT) in 174 proteins; Polysaccharide Lyases (PL) in 9 proteins; Carbohydrate Esterases (CE) in 24 proteins; Auxiliary Activitys (AA) in 29 proteins; Carbohydrate-Binding Modules (CBM) in 43 proteins

GH1
  DAPILA1EN2_LOCUS3287 (fragment) [CAN4955840.1]
  DAPILA1EN2_LOCUS8947 (fragment) [CAN4966568.1]
  DAPILA1EN1_LOCUS31147 [CAN4941585.1]
  DAPILA1EN2_LOCUS8331 [CAN4965314.1]
  DAPILA1EN2_LOCUS4603 [CAN4957370.1]
GH3
  DAPILA1EN2_LOCUS5686 [CAN4962127.1]
  DAPILA1EN2_LOCUS5035 [CAN4961476.1]
  DAPILA1EN2_LOCUS8787 [CAN4966248.1]
  DAPILA1EN2_LOCUS9184 [CAN4967042.1]
  DAPILA1EN1_LOCUS32282 [CAN4942720.1]
  DAPILA1EN2_LOCUS4681 [CAN4960919.1]
GH5
  DAPILA1EN1_LOCUS32488 [CAN4942926.1]
  DAPILA1EN2_LOCUS5338 (fragment) [CAN4961779.1]
  DAPILA1EN2_LOCUS2055 [CAN4954504.1]
  DAPILA1EN2_LOCUS5312 [CAN4961753.1]
  DAPILA1EN2_LOCUS5314 [CAN4961755.1]
  DAPILA1EN2_LOCUS5315 [CAN4961756.1]
  DAPILA1EN2_LOCUS5444 [CAN4961885.1]
  DAPILA1EN2_LOCUS5313 [CAN4961754.1]
GH9
  DAPILA1EN2_LOCUS711 [CAN4952925.1]
  DAPILA1EN2_LOCUS5583 [CAN4962024.1]
  DAPILA1EN2_LOCUS23 [CAN4952090.1]
GH9+CBM49
  DAPILA1EN2_LOCUS9474 [CAN4967622.1]
  DAPILA1EN1_LOCUS32427 [CAN4942865.1]
GH13
  DAPILA1EN2_LOCUS8454 (fragment) [CAN4965582.1]
  DAPILA1EN2_LOCUS725 [CAN4952939.1]
  DAPILA1EN1_LOCUS33091 [CAN4943529.1]
  DAPILA1EN2_LOCUS3866 [CAN4956522.1]
GH14
  DAPILA1EN1_LOCUS33710 [CAN4944148.1]
  DAPILA1EN2_LOCUS7798 [CAN4964327.1]
  DAPILA1EN2_LOCUS1927 [CAN4954376.1]
  DAPILA1EN1_LOCUS31898 [CAN4942336.1]
GH16
  DAPILA1EN2_LOCUS2577 [CAN4955049.1]
  DAPILA1EN2_LOCUS807 [CAN4953036.1]
  DAPILA1EN2_LOCUS809 [CAN4953040.1]
  DAPILA1EN2_LOCUS9253 [CAN4967180.1]
  DAPILA1EN2_LOCUS1101 [CAN4953381.1]
  DAPILA1EN2_LOCUS808 [CAN4953038.1]
  DAPILA1EN2_LOCUS6538 [CAN4963050.1]
  DAPILA1EN2_LOCUS8506 [CAN4965686.1]
  DAPILA1EN2_LOCUS6537 [CAN4963049.1]
  DAPILA1EN2_LOCUS806 [CAN4953034.1]
  DAPILA1EN2_LOCUS8995 [CAN4966664.1]
GH16+GH16
  DAPILA1EN2_LOCUS805 [CAN4953032.1]
GH17
  DAPILA1EN2_LOCUS6681 [CAN4963193.1]
  DAPILA1EN2_LOCUS8621 [CAN4965916.1]
  DAPILA1EN1_LOCUS32359 [CAN4942797.1]
  DAPILA1EN2_LOCUS7093 (fragment) [CAN4963605.1]
  DAPILA1EN2_LOCUS9506 [CAN4967686.1]
  DAPILA1EN2_LOCUS6150 [CAN4962658.1]
GH17+CBM43
  DAPILA1EN2_LOCUS4789 [CAN4961132.1]
  DAPILA1EN2_LOCUS4487 [CAN4957254.1]
  DAPILA1EN2_LOCUS6025 [CAN4962466.1]
  DAPILA1EN2_LOCUS739 (fragment) [CAN4952953.1]
  DAPILA1EN2_LOCUS4990 [CAN4961431.1]
  DAPILA1EN2_LOCUS8222 [CAN4965096.1]
  DAPILA1EN2_LOCUS6599 [CAN4963111.1]
  DAPILA1EN2_LOCUS5904 [CAN4962345.1]
  DAPILA1EN2_LOCUS3903 [CAN4956559.1]
  DAPILA1EN2_LOCUS4206 [CAN4956911.1]
  DAPILA1EN2_LOCUS3338 [CAN4955891.1]
GH17+GH17
  DAPILA1EN2_LOCUS9232 (fragment) [CAN4967138.1]
GH18
  DAPILA1EN2_LOCUS114 [CAN4952181.1]
  DAPILA1EN2_LOCUS574 [CAN4952744.1]
  DAPILA1EN2_LOCUS116 [CAN4952183.1]
  DAPILA1EN2_LOCUS925 [CAN4953181.1]
  DAPILA1EN1_LOCUS33680 [CAN4944118.1]
  DAPILA1EN2_LOCUS575 [CAN4952745.1]
  DAPILA1EN2_LOCUS115 [CAN4952182.1]
  DAPILA1EN2_LOCUS576 [CAN4952746.1]
  DAPILA1EN1_LOCUS31243 [CAN4941681.1]
  DAPILA1EN2_LOCUS112 [CAN4952179.1]
  DAPILA1EN2_LOCUS581 (fragment) [CAN4952751.1]
  DAPILA1EN2_LOCUS577 [CAN4952747.1]
  DAPILA1EN2_LOCUS113 [CAN4952180.1]
GH19
  DAPILA1EN2_LOCUS8105 [CAN4964793.1]
GH27
  DAPILA1EN2_LOCUS2787 [CAN4955288.1]
GH28
  DAPILA1EN2_LOCUS8347 [CAN4965356.1]
  DAPILA1EN2_LOCUS8353 (fragment) [CAN4965374.1]
  DAPILA1EN2_LOCUS6158 [CAN4962670.1]
  DAPILA1EN2_LOCUS5195 (fragment) [CAN4961636.1]
  DAPILA1EN2_LOCUS17 [CAN4952084.1]
  DAPILA1EN2_LOCUS6164 [CAN4962676.1]
  DAPILA1EN2_LOCUS8352 (fragment) [CAN4965371.1]
  DAPILA1EN2_LOCUS6391 [CAN4962903.1]
  DAPILA1EN2_LOCUS6002 [CAN4962443.1]
  DAPILA1EN2_LOCUS331 [CAN4952494.1]
  DAPILA1EN2_LOCUS6157 (fragment) [CAN4962669.1]
  DAPILA1EN2_LOCUS8350 (fragment) [CAN4965365.1]
  DAPILA1EN2_LOCUS9313 [CAN4967300.1]
  DAPILA1EN2_LOCUS4448 [CAN4957215.1]
  DAPILA1EN2_LOCUS9471 [CAN4967616.1]
  DAPILA1EN2_LOCUS460 [CAN4952630.1]
  DAPILA1EN2_LOCUS2859 [CAN4955408.1]
  DAPILA1EN2_LOCUS9112 [CAN4966898.1]
  DAPILA1EN2_LOCUS9487 [CAN4967648.1]
  DAPILA1EN2_LOCUS8355 [CAN4965378.1]
GH28+GH28
  DAPILA1EN2_LOCUS1005 [CAN4953261.1]
  DAPILA1EN2_LOCUS9114 (fragment) [CAN4966902.1]
GH29
  DAPILA1EN2_LOCUS8503 [CAN4965680.1]
GH31
  DAPILA1EN2_LOCUS3486 [CAN4956097.1]
  DAPILA1EN2_LOCUS5323 [CAN4961764.1]
  DAPILA1EN2_LOCUS7258 [CAN4963787.1]
GH32
  DAPILA1EN2_LOCUS542 [CAN4952712.1]
  DAPILA1EN1_LOCUS31839 [CAN4942277.1]
  DAPILA1EN1_LOCUS32615 [CAN4943053.1]
  DAPILA1EN1_LOCUS31796 [CAN4942234.1]
  DAPILA1EN2_LOCUS9583 [CAN4967840.1]
GH32+GH32
  DAPILA1EN2_LOCUS5160 [CAN4961601.1]
  DAPILA1EN1_LOCUS31788 [CAN4942226.1]
GH33
  DAPILA1EN2_LOCUS834 [CAN4953080.1]
GH35
  DAPILA1EN2_LOCUS7899 [CAN4964428.1]
  DAPILA1EN2_LOCUS8449 [CAN4965572.1]
  DAPILA1EN2_LOCUS504 [CAN4952674.1]
  DAPILA1EN2_LOCUS6256 [CAN4962768.1]
  DAPILA1EN2_LOCUS6385 [CAN4962897.1]
  DAPILA1EN2_LOCUS6463 [CAN4962975.1]
GH36
  DAPILA1EN2_LOCUS5213 [CAN4961654.1]
  DAPILA1EN2_LOCUS3622 (fragment) [CAN4956278.1]
  DAPILA1EN2_LOCUS6695 [CAN4963207.1]
  DAPILA1EN1_LOCUS33733 [CAN4944171.1]
  DAPILA1EN2_LOCUS3623 (fragment) [CAN4956279.1]
GH47
  DAPILA1EN2_LOCUS7283 [CAN4963812.1]
  DAPILA1EN2_LOCUS6335 [CAN4962847.1]
GH51
  DAPILA1EN2_LOCUS1359 [CAN4953682.1]
GH79
  DAPILA1EN2_LOCUS948 [CAN4953204.1]
  DAPILA1EN2_LOCUS9129 [CAN4966932.1]
  DAPILA1EN2_LOCUS6713 [CAN4963225.1]
  DAPILA1EN2_LOCUS953 (fragment) [CAN4953209.1]
GH79+GH79
  DAPILA1EN2_LOCUS951 [CAN4953207.1]
GH89
  DAPILA1EN2_LOCUS7707 (fragment) [CAN4964236.1]
GH95
  DAPILA1EN2_LOCUS5809 [CAN4962250.1]
GH100
  DAPILA1EN2_LOCUS1775 [CAN4954224.1]
  DAPILA1EN2_LOCUS4025 [CAN4956681.1]
  DAPILA1EN2_LOCUS7476 [CAN4964005.1]
  DAPILA1EN2_LOCUS8571 [CAN4965816.1]
GH116
  DAPILA1EN2_LOCUS7950 [CAN4964479.1]
GH152
  DAPILA1EN1_LOCUS32170 [CAN4942608.1]
  DAPILA1EN1_LOCUS32537 [CAN4942975.1]
  DAPILA1EN1_LOCUS32536 [CAN4942974.1]
  DAPILA1EN2_LOCUS5347 [CAN4961788.1]
  DAPILA1EN1_LOCUS32075 [CAN4942513.1]
GH188
  DAPILA1EN1_LOCUS32645 [CAN4943083.1]
GT1
  DAPILA1EN2_LOCUS5233 [CAN4961674.1]
  DAPILA1EN2_LOCUS5841 [CAN4962282.1]
  DAPILA1EN2_LOCUS8963 [CAN4966600.1]
  DAPILA1EN1_LOCUS32782 [CAN4943220.1]
  DAPILA1EN2_LOCUS4230 [CAN4956959.1]
  DAPILA1EN2_LOCUS8970 [CAN4966614.1]
  DAPILA1EN2_LOCUS5829 [CAN4962270.1]
  DAPILA1EN1_LOCUS33249 [CAN4943687.1]
  DAPILA1EN2_LOCUS4553 [CAN4957320.1]
  DAPILA1EN2_LOCUS5801 [CAN4962242.1]
  DAPILA1EN1_LOCUS32783 (fragment) [CAN4943221.1]
  DAPILA1EN2_LOCUS4987 [CAN4961428.1]
  DAPILA1EN2_LOCUS8969 [CAN4966612.1]
  DAPILA1EN1_LOCUS33250 [CAN4943688.1]
  DAPILA1EN2_LOCUS823 [CAN4953068.1]
  DAPILA1EN2_LOCUS7332 [CAN4963861.1]
  DAPILA1EN2_LOCUS5831 [CAN4962272.1]
  DAPILA1EN1_LOCUS32914 [CAN4943352.1]
  DAPILA1EN2_LOCUS5081 [CAN4961522.1]
  DAPILA1EN2_LOCUS6373 [CAN4962885.1]
  DAPILA1EN2_LOCUS5234 [CAN4961675.1]
  DAPILA1EN2_LOCUS444 [CAN4952614.1]
  DAPILA1EN2_LOCUS5023 (fragment) [CAN4961464.1]
  DAPILA1EN2_LOCUS9463 [CAN4967600.1]
  DAPILA1EN1_LOCUS32822 [CAN4943260.1]
  DAPILA1EN2_LOCUS5828 [CAN4962269.1]
  DAPILA1EN2_LOCUS7328 [CAN4963857.1]
  DAPILA1EN2_LOCUS4826 [CAN4961169.1]
  DAPILA1EN2_LOCUS4806 [CAN4961149.1]
  DAPILA1EN1_LOCUS32821 (fragment) [CAN4943259.1]
GT1+GT1
  DAPILA1EN1_LOCUS32785 [CAN4943223.1]
  DAPILA1EN2_LOCUS233 (fragment) [CAN4952300.1]
GT2
  DAPILA1EN1_LOCUS32165 (fragment) [CAN4942603.1]
  DAPILA1EN1_LOCUS33011 [CAN4943449.1]
  DAPILA1EN2_LOCUS8676 [CAN4966026.1]
  DAPILA1EN1_LOCUS33717 [CAN4944155.1]
  DAPILA1EN2_LOCUS7888 [CAN4964417.1]
  DAPILA1EN2_LOCUS879 [CAN4953135.1]
  DAPILA1EN2_LOCUS9003 [CAN4966680.1]
  DAPILA1EN2_LOCUS8548 (fragment) [CAN4965770.1]
  DAPILA1EN1_LOCUS32824 [CAN4943262.1]
  DAPILA1EN2_LOCUS7142 [CAN4963668.1]
  DAPILA1EN2_LOCUS8546 [CAN4965766.1]
  DAPILA1EN1_LOCUS31327 [CAN4941765.1]
GT2+GT2
  DAPILA1EN1_LOCUS32407 [CAN4942845.1]
GT4
  DAPILA1EN2_LOCUS5401 (fragment) [CAN4961842.1]
  DAPILA1EN1_LOCUS33064 [CAN4943502.1]
  DAPILA1EN2_LOCUS6704 [CAN4963216.1]
  DAPILA1EN2_LOCUS4628 [CAN4960813.1]
  DAPILA1EN2_LOCUS6374 [CAN4962886.1]
  DAPILA1EN2_LOCUS5078 [CAN4961519.1]
  DAPILA1EN2_LOCUS9681 [CAN4968036.1]
  DAPILA1EN2_LOCUS9597 [CAN4967868.1]
GT4+GT47
  DAPILA1EN2_LOCUS9126 [CAN4966926.1]
GT5
  DAPILA1EN2_LOCUS6954 [CAN4963466.1]
GT8
  DAPILA1EN2_LOCUS4040 [CAN4956696.1]
  DAPILA1EN2_LOCUS4532 [CAN4957299.1]
  DAPILA1EN2_LOCUS4037 [CAN4956693.1]
  DAPILA1EN2_LOCUS79 [CAN4952146.1]
  DAPILA1EN2_LOCUS1969 [CAN4954418.1]
  DAPILA1EN2_LOCUS248 [CAN4952330.1]
  DAPILA1EN1_LOCUS33089 [CAN4943527.1]
  DAPILA1EN1_LOCUS32770 [CAN4943208.1]
  DAPILA1EN2_LOCUS4710 [CAN4960977.1]
  DAPILA1EN1_LOCUS33157 [CAN4943595.1]
  DAPILA1EN2_LOCUS4531 [CAN4957298.1]
  DAPILA1EN2_LOCUS3039 (fragment) [CAN4955588.1]
GT14
  DAPILA1EN2_LOCUS352 [CAN4952522.1]
  DAPILA1EN2_LOCUS1006 [CAN4953262.1]
  DAPILA1EN2_LOCUS6132 [CAN4962622.1]
  DAPILA1EN2_LOCUS7844 [CAN4964373.1]
  DAPILA1EN2_LOCUS421 [CAN4952591.1]
  DAPILA1EN2_LOCUS1974 [CAN4954423.1]
  DAPILA1EN2_LOCUS6129 [CAN4962616.1]
  DAPILA1EN2_LOCUS6131 (fragment) [CAN4962620.1]
GT17
  DAPILA1EN2_LOCUS6691 [CAN4963203.1]
  DAPILA1EN2_LOCUS981 [CAN4953237.1]
  DAPILA1EN2_LOCUS2766 [CAN4955246.1]
GT20
  DAPILA1EN2_LOCUS861 [CAN4953117.1]
  DAPILA1EN2_LOCUS2243 [CAN4954692.1]
  DAPILA1EN2_LOCUS2963 [CAN4955512.1]
  DAPILA1EN1_LOCUS31547 (fragment) [CAN4941985.1]
GT21
  DAPILA1EN2_LOCUS6518 [CAN4963030.1]
GT28
  DAPILA1EN1_LOCUS32231 [CAN4942669.1]
  DAPILA1EN2_LOCUS963 [CAN4953219.1]
GT29
  DAPILA1EN2_LOCUS8608 [CAN4965890.1]
  DAPILA1EN1_LOCUS33506 [CAN4943944.1]
  DAPILA1EN2_LOCUS8609 [CAN4965892.1]
GT31
  DAPILA1EN2_LOCUS3169 [CAN4955718.1]
  DAPILA1EN1_LOCUS32475 [CAN4942913.1]
  DAPILA1EN2_LOCUS9128 [CAN4966930.1]
  DAPILA1EN2_LOCUS1890 [CAN4954339.1]
  DAPILA1EN2_LOCUS5134 [CAN4961575.1]
  DAPILA1EN2_LOCUS7496 [CAN4964025.1]
  DAPILA1EN2_LOCUS570 [CAN4952740.1]
  DAPILA1EN2_LOCUS7268 (fragment) [CAN4963797.1]
  DAPILA1EN2_LOCUS6088 [CAN4962534.1]
  DAPILA1EN1_LOCUS33357 [CAN4943795.1]
  DAPILA1EN2_LOCUS7430 [CAN4963959.1]
  DAPILA1EN2_LOCUS7429 [CAN4963958.1]
  DAPILA1EN1_LOCUS32353 [CAN4942791.1]
  DAPILA1EN2_LOCUS4150 (fragment) [CAN4956806.1]
  DAPILA1EN2_LOCUS5070 [CAN4961511.1]
  DAPILA1EN2_LOCUS6856 [CAN4963368.1]
  DAPILA1EN2_LOCUS9019 [CAN4966712.1]
  DAPILA1EN2_LOCUS9316 [CAN4967306.1]
GT32
  DAPILA1EN2_LOCUS5399 (fragment) [CAN4961840.1]
GT34
  DAPILA1EN1_LOCUS31939 [CAN4942377.1]
GT35
  DAPILA1EN2_LOCUS681 [CAN4952886.1]
  DAPILA1EN2_LOCUS678 (fragment) [CAN4952880.1]
  DAPILA1EN2_LOCUS3277 [CAN4955830.1]
GT41
  DAPILA1EN2_LOCUS529 [CAN4952699.1]
GT43
  DAPILA1EN1_LOCUS32988 (fragment) [CAN4943426.1]
  DAPILA1EN2_LOCUS7508 [CAN4964037.1]
GT47
  DAPILA1EN2_LOCUS8507 [CAN4965688.1]
  DAPILA1EN2_LOCUS9281 [CAN4967236.1]
  DAPILA1EN1_LOCUS32757 [CAN4943195.1]
  DAPILA1EN1_LOCUS32647 [CAN4943085.1]
  DAPILA1EN1_LOCUS31285 [CAN4941723.1]
  DAPILA1EN2_LOCUS4844 [CAN4961187.1]
  DAPILA1EN2_LOCUS8785 [CAN4966244.1]
  DAPILA1EN2_LOCUS9064 [CAN4966802.1]
  DAPILA1EN2_LOCUS1274 [CAN4953593.1]
  DAPILA1EN2_LOCUS1577 [CAN4953900.1]
  DAPILA1EN1_LOCUS33330 [CAN4943768.1]
  DAPILA1EN2_LOCUS6701 [CAN4963213.1]
  DAPILA1EN2_LOCUS2581 [CAN4955054.1]
  DAPILA1EN2_LOCUS9348 [CAN4967370.1]
  DAPILA1EN2_LOCUS1570 [CAN4953893.1]
GT47+GT47
  DAPILA1EN2_LOCUS6532 [CAN4963044.1]
GT48
  DAPILA1EN2_LOCUS4002 (fragment) [CAN4956658.1]
  DAPILA1EN2_LOCUS2050 [CAN4954499.1]
  DAPILA1EN2_LOCUS1556 [CAN4953879.1]
  DAPILA1EN2_LOCUS6066 [CAN4962507.1]
  DAPILA1EN2_LOCUS8259 (fragment) [CAN4965170.1]
GT58
  DAPILA1EN2_LOCUS4656 [CAN4960869.1]
GT61
  DAPILA1EN2_LOCUS4595 [CAN4957362.1]
  DAPILA1EN2_LOCUS4260 [CAN4957019.1]
  DAPILA1EN2_LOCUS5231 [CAN4961672.1]
  DAPILA1EN2_LOCUS4597 [CAN4957364.1]
  DAPILA1EN2_LOCUS4519 [CAN4957286.1]
  DAPILA1EN1_LOCUS33692 [CAN4944130.1]
GT64
  DAPILA1EN2_LOCUS4054 [CAN4956710.1]
GT66
  DAPILA1EN2_LOCUS6528 [CAN4963040.1]
  DAPILA1EN2_LOCUS1113 [CAN4953405.1]
GT75
  DAPILA1EN2_LOCUS5224 [CAN4961665.1]
  DAPILA1EN1_LOCUS33263 [CAN4943701.1]
  DAPILA1EN2_LOCUS4552 [CAN4957319.1]
GT77
  DAPILA1EN2_LOCUS2750 [CAN4955223.1]
  DAPILA1EN1_LOCUS33166 [CAN4943604.1]
  DAPILA1EN1_LOCUS31434 [CAN4941872.1]
GT95
  DAPILA1EN2_LOCUS9151 [CAN4966976.1]
GT106
  DAPILA1EN1_LOCUS31602 [CAN4942040.1]
  DAPILA1EN2_LOCUS1779 [CAN4954228.1]
  DAPILA1EN2_LOCUS5553 [CAN4961994.1]
  DAPILA1EN2_LOCUS3784 (fragment) [CAN4956440.1]
  DAPILA1EN1_LOCUS32953 [CAN4943391.1]
  DAPILA1EN2_LOCUS9699 (fragment) [CAN4968072.1]
  DAPILA1EN2_LOCUS1662 [CAN4954045.1]
  DAPILA1EN2_LOCUS6333 [CAN4962845.1]
  DAPILA1EN2_LOCUS6906 [CAN4963418.1]
  DAPILA1EN2_LOCUS433 [CAN4952603.1]
  DAPILA1EN2_LOCUS6430 [CAN4962942.1]
  DAPILA1EN2_LOCUS3372 [CAN4955925.1]
  DAPILA1EN2_LOCUS1737 (fragment) [CAN4954186.1]
  DAPILA1EN1_LOCUS33253 [CAN4943691.1]
  DAPILA1EN1_LOCUS32634 [CAN4943072.1]
  DAPILA1EN2_LOCUS8177 (fragment) [CAN4965006.1]
  DAPILA1EN2_LOCUS3236 [CAN4955789.1]
GT116
  DAPILA1EN2_LOCUS3132 [CAN4955681.1]
GTnc
  DAPILA1EN2_LOCUS3044 [CAN4955593.1]
  DAPILA1EN2_LOCUS697 (fragment) [CAN4952911.1]
PL1
  DAPILA1EN2_LOCUS8832 [CAN4966338.1]
  DAPILA1EN2_LOCUS8987 [CAN4966648.1]
  DAPILA1EN2_LOCUS2823 [CAN4955360.1]
  DAPILA1EN2_LOCUS7864 [CAN4964393.1]
  DAPILA1EN2_LOCUS211 [CAN4952278.1]
  DAPILA1EN1_LOCUS33457 [CAN4943895.1]
  DAPILA1EN2_LOCUS3070 [CAN4955619.1]
  DAPILA1EN2_LOCUS4076 [CAN4956732.1]
PL4
  DAPILA1EN2_LOCUS3212 (fragment) [CAN4955765.1]
CE8
  DAPILA1EN2_LOCUS6371 [CAN4962883.1]
  DAPILA1EN2_LOCUS4629 (fragment) [CAN4960815.1]
  DAPILA1EN2_LOCUS3478 [CAN4956081.1]
  DAPILA1EN2_LOCUS6320 [CAN4962832.1]
  DAPILA1EN2_LOCUS2366 [CAN4954815.1]
  DAPILA1EN1_LOCUS31771 [CAN4942209.1]
  DAPILA1EN2_LOCUS6372 [CAN4962884.1]
  DAPILA1EN2_LOCUS4331 [CAN4957098.1]
  DAPILA1EN1_LOCUS31767 (fragment) [CAN4942205.1]
  DAPILA1EN2_LOCUS9648 [CAN4967970.1]
  DAPILA1EN2_LOCUS3763 [CAN4956419.1]
  DAPILA1EN2_LOCUS7939 [CAN4964468.1]
  DAPILA1EN2_LOCUS3345 [CAN4955898.1]
  DAPILA1EN2_LOCUS4475 [CAN4957242.1]
  DAPILA1EN2_LOCUS24 [CAN4952091.1]
  DAPILA1EN2_LOCUS6375 [CAN4962887.1]
  DAPILA1EN2_LOCUS9697 [CAN4968068.1]
  DAPILA1EN2_LOCUS6321 [CAN4962833.1]
  DAPILA1EN2_LOCUS6510 [CAN4963022.1]
  DAPILA1EN2_LOCUS4370 [CAN4957137.1]
  DAPILA1EN2_LOCUS5916 [CAN4962357.1]
  DAPILA1EN2_LOCUS344 [CAN4952514.1]
CE13
  DAPILA1EN1_LOCUS31994 [CAN4942432.1]
  DAPILA1EN2_LOCUS5344 [CAN4961785.1]
AA1
  DAPILA1EN1_LOCUS32831 [CAN4943269.1]
  DAPILA1EN2_LOCUS435 (fragment) [CAN4952605.1]
  DAPILA1EN2_LOCUS4291 [CAN4957058.1]
  DAPILA1EN2_LOCUS649 (fragment) [CAN4952822.1]
  DAPILA1EN2_LOCUS2390 [CAN4954839.1]
  DAPILA1EN2_LOCUS4245 [CAN4956989.1]
  DAPILA1EN2_LOCUS7156 [CAN4963685.1]
  DAPILA1EN2_LOCUS2387 [CAN4954836.1]
  DAPILA1EN2_LOCUS9642 [CAN4967958.1]
  DAPILA1EN2_LOCUS684 [CAN4952892.1]
  DAPILA1EN2_LOCUS5404 [CAN4961845.1]
  DAPILA1EN2_LOCUS4982 [CAN4961423.1]
AA2
  DAPILA1EN1_LOCUS32739 [CAN4943177.1]
  DAPILA1EN2_LOCUS561 [CAN4952731.1]
  DAPILA1EN2_LOCUS546 [CAN4952716.1]
  DAPILA1EN2_LOCUS9119 [CAN4966912.1]
AA3
  DAPILA1EN2_LOCUS9389 [CAN4967452.1]
  DAPILA1EN2_LOCUS6260 [CAN4962772.1]
AA5
  DAPILA1EN1_LOCUS32375 [CAN4942813.1]
  DAPILA1EN2_LOCUS1099 [CAN4953377.1]
  DAPILA1EN2_LOCUS6540 [CAN4963052.1]
AA5+GH16
  DAPILA1EN2_LOCUS1100 [CAN4953379.1]
AA6
  DAPILA1EN2_LOCUS693 [CAN4952907.1]
  DAPILA1EN1_LOCUS33616 [CAN4944054.1]
  DAPILA1EN2_LOCUS4998 (fragment) [CAN4961439.1]
AAnc
  DAPILA1EN2_LOCUS4863 [CAN4961221.1]
  DAPILA1EN2_LOCUS4073 [CAN4956729.1]
  DAPILA1EN2_LOCUS3874 [CAN4956530.1]
  DAPILA1EN2_LOCUS9289 [CAN4967252.1]
CBM13+CBM13
  DAPILA1EN2_LOCUS9375 [CAN4967424.1]
CBM18+GH19
  DAPILA1EN2_LOCUS1416 [CAN4953739.1]
CBM20
  DAPILA1EN2_LOCUS5398 [CAN4961839.1]
CBM20+CBM20+GH77
  DAPILA1EN2_LOCUS372 [CAN4952542.1]
CBM43
  DAPILA1EN1_LOCUS33281 [CAN4943719.1]
  DAPILA1EN2_LOCUS3291 [CAN4955844.1]
  DAPILA1EN2_LOCUS5990 [CAN4962431.1]
  DAPILA1EN2_LOCUS7925 [CAN4964454.1]
CBM45
  DAPILA1EN2_LOCUS4071 [CAN4956727.1]
  DAPILA1EN1_LOCUS32968 [CAN4943406.1]
CBM45+CBM45
  DAPILA1EN1_LOCUS32967 [CAN4943405.1]
  DAPILA1EN2_LOCUS2838 [CAN4955387.1]
CBM45+CBM45+GH13
  DAPILA1EN2_LOCUS3073 [CAN4955622.1]
CBM48
  DAPILA1EN1_LOCUS31964 [CAN4942402.1]
  DAPILA1EN1_LOCUS33522 [CAN4943960.1]
  DAPILA1EN2_LOCUS3067 [CAN4955616.1]
  DAPILA1EN2_LOCUS9001 [CAN4966676.1]
CBM48+GH13
  DAPILA1EN2_LOCUS3927 [CAN4956583.1]
  DAPILA1EN2_LOCUS5322 [CAN4961763.1]
  DAPILA1EN2_LOCUS3928 [CAN4956584.1]
CBM50
  DAPILA1EN1_LOCUS33423 (fragment) [CAN4943861.1]
CBM50+CBM50
  DAPILA1EN2_LOCUS1659 [CAN4954039.1]
CBM57
  DAPILA1EN2_LOCUS8424 [CAN4965522.1]
CBM95+GT92
  DAPILA1EN2_LOCUS1318 [CAN4953641.1]
CBMnc
  DAPILA1EN2_LOCUS5266 [CAN4961707.1]
  DAPILA1EN2_LOCUS9122 [CAN4966918.1]
  DAPILA1EN1_LOCUS33600 [CAN4944038.1]
  DAPILA1EN2_LOCUS6078 [CAN4962519.1]
CBMnc+CBMnc+CBM22+GH10
  DAPILA1EN1_LOCUS33007 [CAN4943445.1]

Together, these records describe Pilosella lactucella.